EMBL GEMs Pseudoalteromonas rubra SCSIO 6842: Nitrogen metabolism
Organism: Pseudoalteromonas rubra SCSIO 6842
8 reactions and 4 genes.
The model file names no subsystems; reactions are grouped by the subsystem or pathway that their identifiers have in BiGG, VMH, KEGG or MetaCyc, so a group may be only a fragment of its pathway.

1. Agmatine deaminase (AGMDA), EC 3.5.3.12
   Agmatine + H2O → H+ + Ammonium + N-Carbamoylputrescine  (cytosol)
   Genes: WP_058797893.1

2. N-carbamoylputrescine amidohydrolase (CBPAH)
   2 H+ + 2 H2O + N-Carbamoylputrescine → Bicarbonate + Ammonium + Putrescine  (cytosol)
   Genes: WP_058795455.1

3. Allantoinase (ALLTN), EC 3.5.2.5
   Allantoin + H2O → Allantoate + H+  (cytosol)
   Genes: WP_049864690.1

4. Nitrate reductase (Menaquinol-8) (periplasm) (NO3R2bpp), EC 1.7.99.4
   Menaquinol 8 [cytosol] + Nitrate [periplasm] → Menaquinone 8 [cytosol] + H2O [periplasm] + Nitrite [periplasm]

5. Nitrite Reductase (Menaquinole-8, periplasm) (NTRIR4pp)
   3 Menaquinol 8 [cytosol] + 2 H+ [periplasm] + Nitrite [periplasm] → 3 Menaquinone 8 [cytosol] + 2 H2O [periplasm] + Ammonium [periplasm]

6. Nitric oxide dioxygenase (NODOx), EC 1.14.12.17
   NADH + 2 Nitric oxide + 2 O2 → H+ + NAD+ + 2 Nitrate  (cytosol)
   Genes: WP_058798234.1

7. Nitric oxide dioxygenase (NODOy), EC 1.14.12.17
   NADPH + 2 Nitric oxide + 2 O2 → H+ + NADP+ + 2 Nitrate  (cytosol)
   Genes: WP_058798234.1

8. Ureidoglycolate hydrolase (UGLYCH), EC 3.5.3.19
   2 H+ + H2O + (-)-Ureidoglycolate → CO2 + Glyoxylate + 2 Ammonium  (cytosol)

Genes: WP_058797893.1, WP_049864690.1, WP_058795455.1, WP_058798234.1